LPS core biosynthesis in Escherichia coli CFT073

Class: Bacterial outer membrane biogenesis. Proteins placed by automatic annotation (unreviewed entries).

Other members. Genes: rfaP (c4454, A0A0H2VBZ4)
